Organism: Musa acuminata
Source: MapMan bin assignment (PLAZA 5.0)

Genes assigned to this bin (7):
Ma05_g20100 Ma04_g35210 Ma11_g05570 Ma03_g29230 Ma04_g27430 Ma08_g09730 Ma05_g14590

MapMan bin: Cell wall organisation > cell wall proteins > hydroxyproline-rich glycoprotein activities > arabinogalactan-protein activities > classical arabinogalactan protein
Identifier: 21.4.1.1.1
Parent bin: Cell wall organisation > cell wall proteins > hydroxyproline-rich glycoprotein activities > arabinogalactan-protein activities
